Glycine biosynthesis in Hymenobacter lapidarius

Class: Amino-acid biosynthesis. Proteins placed by automatic annotation (unreviewed entries).

Sub-pathway: glycine from L-serine
Step 1 of 1: glycine hydroxymethyltransferase (EC 2.1.2.1). Genes: glyA (BEN47_06605, A0A1G1TF97)
  (6R)-5,10-methylene-5,6,7,8-tetrahydrofolate + glycine + H2O = (6S)-5,6,7,8-tetrahydrofolate + L-serine [RHEA:15481]
